Organism: Prunus avium
Source: SweetcherryCyc enzyme list, placed on PMN pathways by enzyme name (computationally predicted pathway/genome database)

Steps:
1. glycerone phosphate + NAD(P)H + H+ => sn-glycerol 3-phosphate + NAD(P)+ (EC 1.1.1.94)
   no enzyme is linked to this step in the database
2. an acyl-[acyl-carrier protein] + sn-glycerol 3-phosphate => a 2-lysophosphatidate + a soluble [acyl-carrier protein] (EC 2.3.1.15)
   enzyme: acyl-acp:sn-glycerol-3-phosphate 1-O-acyltransferase, encoded by PAV_SC0001687.1_G190.1.MK, PAV_SC0000299.1_G420.1.MK, PAV_SC0000377.1_G330.1.MK, PAV_SC0000428.1_G420.1.MK, PAV_SC0000491.1_G410.1.MK, PAV_SC0000496.1_G290.1.BR, PAV_SC0002584.1_G330.1.MK, PAV_SC0000554.1_G520.1.MK, PAV_SC0000600.1_G300.1.MK, PAV_SC0000030.1_G720.1.MK
3. a 2-lysophosphatidate + an acyl-[acyl-carrier protein] => a phosphatidate + a soluble [acyl-carrier protein] (EC 2.3.1.51)
   no enzyme is linked to this step in the database
4. CTP + a phosphatidate + H+ => a CDP-diacylglycerol + diphosphate (EC 2.7.7.41)
   enzyme: CTP:phosphatidate cytidyltransferase, encoded by PAV_SC0001084.1_G310.1.MK, PAV_SC0001465.1_G080.1.MK, PAV_SC0002648.1_G030.1.MK, PAV_SC0000026.1_G460.1.MK
5. a CDP-diacylglycerol + sn-glycerol 3-phosphate => CMP + a phosphatidylglycerophosphate + H+ (EC 2.7.8.5)
   enzyme: phosphatidylglycerophosphate synthase, encoded by PAV_SC0000789.1_G330.1.MK
6. a phosphatidylglycerophosphate + H2O => a phosphatidylglycerol + phosphate (EC 3.1.3.27)
   enzyme: phosphatidylglycerophosphatase, encoded by PAV_SC0000428.1_G570.1.MK

Genes (16): GPAT6, PAV_SC0000299.1_G420.1.MK, GPAT9, GPAT1, GPAT3, PAV_SC0000496.1_G290.1.BR, PAV_SC0002584.1_G330.1.MK, PAV_SC0000554.1_G520.1.MK, PAV_SC0000600.1_G300.1.MK, PAV_SC0000030.1_G720.1.MK, PAV_SC0001084.1_G310.1.MK, PAV_SC0001465.1_G080.1.MK, PAV_SC0002648.1_G030.1.MK, PAV_SC0000026.1_G460.1.MK, PAV_SC0000789.1_G330.1.MK, PAV_SC0000428.1_G570.1.MK

The pathway described above is: phosphatidylglycerol biosynthesis I (plastidic)

Identifier: PWY4FS-7
Pathway class: Phosphatidylglycerol Biosynthesis
Sub-pathways: CDP-diacylglycerol biosynthesis II
Evidence in the reference record: computational

Summary (from the reference record of this pathway):
This pathway occurs in the plastid. Plastid envelop and thylakoid membranes are predominated by glycolipids. Phosphatidylglycerol is the the only phospholipid found in chloroplast thylakoids, and is critical for the structural and functional integrity of the thylakoid membranes. In this pathway, phosphatidylglycerol is assembled de novo from the newly synthesized fatty acids (acyl-ACPs) within the plastid. It is also referred as the prokaryotic pathway. In Arabidopsis, this pathway accounts for about 85% of phosphatidylglycerol in the plastid.
